Pentose phosphate pathway - Cucurbita pepo subsp. pepo (vegetable marrow)
KEGG pathway cpep00030
Organism: Cucurbita pepo subsp. pepo (vegetable marrow) (Eukaryotes > Plants > Eudicots > Cucumber family)
The steps and any description are KEGG's general ones. This genome's genes are matched to them by orthology.
Class: Metabolism > Carbohydrate metabolism

## Pentose phosphate pathway (Pentose phosphate cycle) (module M00004, complete in this genome)
Step 1: beta-D-Glucose 6-phosphate => D-Glucono-1,5-lactone 6-phosphate. beta-D-Glucose 6-phosphate + NADP+ <=> D-Glucono-1,5-lactone 6-phosphate + NADPH + H+ (R02736, EC 1.1.1.363, 1.1.1.49). Catalysed by glucose-6-phosphate 1-dehydrogenase: 111804002, 111803406, G6PD4 (111804722), 111792728. Alternatively: beta-D-Glucose 6-phosphate + NAD+ <=> D-Glucono-1,5-lactone 6-phosphate + NADH + H+ (R10907, EC 1.1.1.363). Catalysed by glucose-6-phosphate 1-dehydrogenase: 111804002, 111803406, G6PD4, 111792728.
Step 2: D-Glucono-1,5-lactone 6-phosphate => 6-Phospho-D-gluconate. D-Glucono-1,5-lactone 6-phosphate + H2O <=> 6-Phospho-D-gluconate (R02035, EC 3.1.1.31). Catalysed by 6-phosphogluconolactonase: 111793413, 111793431, 111795651, 111802333, 111810196, 111809206, 111808083.
Step 3: 6-Phospho-D-gluconate => D-Ribulose 5-phosphate. 6-Phospho-D-gluconate + NADP+ <=> D-Ribulose 5-phosphate + CO2 + NADPH + H+ (R01528, EC 1.1.1.44). Catalysed by 6-phosphogluconate dehydrogenase: 111787567, 111789166, 111790163, 111810159, 111808792. Alternatively: 6-Phospho-D-gluconate + NAD+ <=> D-Ribulose 5-phosphate + CO2 + NADH + H+ (R10221, EC 1.1.1.343). Catalysed by 6-phosphogluconate dehydrogenase: 111787567, 111789166, 111790163, 111810159, 111808792.
Step 4: D-Ribulose 5-phosphate <=> D-Xylulose 5-phosphate (R01529, EC 5.1.3.1). Catalysed by ribulose-phosphate 3-epimerase: 111785715, 111783213, 111809396, 111803638.
Step 5: From the product of step 3: D-Ribulose 5-phosphate <=> D-Ribose 5-phosphate. D-Ribose 5-phosphate <=> D-Ribulose 5-phosphate (R01056, EC 5.3.1.6). Catalysed by ribose 5-phosphate isomerase A: 111785559, 111785349, 111784752, 111785796, 111785434, 111787087, 111777246, 111798831, 111801743, 111789934, 111804947, 111809249.
Step 6: D-Ribose 5-phosphate + D-Xylulose 5-phosphate <=> Sedoheptulose 7-phosphate + D-Glyceraldehyde 3-phosphate. Sedoheptulose 7-phosphate + D-Glyceraldehyde 3-phosphate <=> D-Ribose 5-phosphate + D-Xylulose 5-phosphate (R01641, EC 2.2.1.1). Catalysed by transketolase: 111800488, 111806947, 111790597.
Step 7: Sedoheptulose 7-phosphate + D-Glyceraldehyde 3-phosphate <=> D-Erythrose 4-phosphate + D-Fructose 6-phosphate (R08575, EC 2.2.1.2). Catalysed by transaldolase: 111800373, 111795943, 111791070.
Step 8: D-Erythrose 4-phosphate + D-Xylulose 5-phosphate <=> D-Fructose 6-phosphate + D-Glyceraldehyde 3-phosphate. D-Fructose 6-phosphate + D-Glyceraldehyde 3-phosphate <=> D-Erythrose 4-phosphate + D-Xylulose 5-phosphate (R01067, EC 2.2.1.1). Catalysed by transketolase: 111800488, 111806947, 111790597.
Step 9: D-Fructose 6-phosphate <=> alpha-D-Glucose 6-phosphate. alpha-D-Glucose 6-phosphate <=> D-Fructose 6-phosphate (R13199, EC 5.3.1.9). Catalysed by glucose-6-phosphate isomerase: 111805518, 111798623, PGI1 (111798636).
Step 10: alpha-D-Glucose 6-phosphate <=> beta-D-Glucose 6-phosphate (R02739, EC 5.3.1.9). Catalysed by glucose-6-phosphate isomerase: 111805518, 111798623, PGI1.

## Further reactions
D-Fructose 6-phosphate => D-Fructose 1,6-bisphosphate. ATP + D-Fructose 6-phosphate <=> ADP + D-Fructose 1,6-bisphosphate (R00756, EC 2.7.1.11). Catalysed by 6-phosphofructokinase 1: 111780677, 111788689, 111779813, 111780304, 111793951, PFK2 (111804266), 111809801.
D-Fructose 1,6-bisphosphate <=> D-Glyceraldehyde 3-phosphate. D-Fructose 1,6-bisphosphate <=> Glycerone phosphate + D-Glyceraldehyde 3-phosphate (R01068, EC 4.1.2.13). Catalysed by fructose-bisphosphate aldolase, class I: 111786486, 111787723, 111781867, 111784549, 111784315, 111776953, 111791807, 111803562, 111795850, 111800274, 111808343, 111797149.
D-Ribose 5-phosphate <=> 5-Phospho-alpha-D-ribose 1-diphosphate. ATP + D-Ribose 5-phosphate <=> AMP + 5-Phospho-alpha-D-ribose 1-diphosphate (R01049, EC 2.7.6.1). Catalysed by ribose-phosphate pyrophosphokinase: 111784699, 111810583, 111795285, 111811340.
D-Glyceraldehyde 3-phosphate => 3-Phospho-D-glycerate. D-Glyceraldehyde 3-phosphate + NADP+ + H2O <=> 3-Phospho-D-glycerate + NADPH + H+ (R01058, EC 1.2.1.9). Catalysed by glyceraldehyde-3-phosphate dehydrogenase (NADP+): 111786186, 111798969, ALDH11A3 (111799231).
D-Fructose 6-phosphate <=> D-Fructose 1,6-bisphosphate. Diphosphate + D-Fructose 6-phosphate <=> Orthophosphate + D-Fructose 1,6-bisphosphate (R00764, EC 2.7.1.90). Catalysed by diphosphate-dependent phosphofructokinase: 111782207, 111788981, 111787948, 111783380, 111779189, 111803962.
D-Fructose 1,6-bisphosphate => D-Fructose 6-phosphate. D-Fructose 1,6-bisphosphate + H2O <=> D-Fructose 6-phosphate + Orthophosphate (R00762, EC 3.1.3.11). Catalysed by fructose-1,6-bisphosphatase I: 111781510, 111782221, FBP (111787633), 111811144, 111803306, 111797519.
alpha-D-Glucose 6-phosphate <=> beta-D-Fructose 6-phosphate (R02740, EC 5.3.1.9). Catalysed by glucose-6-phosphate isomerase: 111805518, 111798623, PGI1.
D-Gluconic acid => 6-Phospho-D-gluconate. ATP + D-Gluconic acid <=> ADP + 6-Phospho-D-gluconate (R01737, EC 2.7.1.12). Catalysed by gluconokinase: 111794738.
D-Ribose <=> D-Ribose 5-phosphate. ATP + D-Ribose <=> ADP + D-Ribose 5-phosphate (R01051, EC 2.7.1.15). Catalysed by ribokinase: 111780566.
alpha-D-Ribose 1-phosphate <=> D-Ribose 5-phosphate (R01057, EC 5.4.2.2). Catalysed by phosphoglucomutase: 111795557, 111808702, 111802614, PGM3 (111808311).
Deoxyribose <=> 2-Deoxy-D-ribose 5-phosphate. 2-Deoxy-D-ribose 5-phosphate + ADP <=> Deoxyribose + ATP (R02750, EC 2.7.1.15). Catalysed by ribokinase: 111780566.

## Modules complete in this genome
Pentose phosphate pathway (Pentose phosphate cycle) (M00004)
PRPP biosynthesis, ribose-5P => PRPP (M00005)
Pentose phosphate pathway, oxidative phase, glucose-6P => ribulose-5P (M00006)
Pentose phosphate pathway, non-oxidative phase, fructose-6P => ribose-5P (M00007)
